Heme O biosynthesis in Phaeobacter gallaeciensis

Class: Porphyrin-containing compound metabolism. Proteins placed by automatic annotation (unreviewed entries).

Sub-pathway: heme O from protoheme
Step 1 of 1: heme o synthase (EC 2.5.1.141). Genes: cyoE (JL2886_03081, A0A1B0ZUS6)
  heme b + (2E,6E)-farnesyl diphosphate + H2O = Fe(II)-heme o + diphosphate [RHEA:28070]
